LPERR01G04140 targets (part 1 of 4)
Leersia perrieri, PlantRegMap

Method: promoter scan with the factor's binding motif, no further support

Genes with the motif in their promoter (7222):
COQ3, COQ6, EIF6, EPlLPEG00000000030, EPlLPEG00000000041, EPlLPEG00000000044, EPlLPEG00000000092, EPlLPEG00000000145, EPlLPEG00000000184, EPlLPEG00000000232, EPlLPEG00000000256, EPlLPEG00000000258, EPlLPEG00000000260, EPlLPEG00000000291, EPlLPEG00000000322, EPlLPEG00000000324, EPlLPEG00000000579, EPlLPEG00000000650, EPlLPEG00000000651, EPlLPEG00000000691, EPlLPEG00000000720, EPlLPEG00000000732, EPlLPEG00000000785, EPlLPEG00000000789, EPlLPEG00000000800,
EPlLPEG00000000804, EPlLPEG00000000872, EPlLPEG00000000992, EPlLPEG00000001020, EPlLPEG00000001043, EPlLPEG00000001048, EPlLPEG00000001049, EPlLPEG00000001061, EPlLPEG00000001064, EPlLPEG00000001065, EPlLPEG00000001077, EPlLPEG00000001163, EPlLPEG00000001164, EPlLPEG00000001173, EPlLPEG00000001181, EPlLPEG00000001255, EPlLPEG00000001264, EPlLPEG00000001295, EPlLPEG00000001299, EPlLPEG00000001302, EPlLPEG00000001305, EPlLPEG00000001313, EPlLPEG00000001314, EPlLPEG00000001325, EPlLPEG00000001326,
EPlLPEG00000001327, EPlLPEG00000001328, EPlLPEG00000001334, EPlLPEG00000001337, EPlLPEG00000001351, EPlLPEG00000001360, EPlLPEG00000001365, EPlLPEG00000001370, EPlLPEG00000001413, EPlLPEG00000001414, EPlLPEG00000001431, EPlLPEG00000001434, EPlLPEG00000001439, EPlLPEG00000001461, EPlLPEG00000001474, EPlLPEG00000001536, EPlLPEG00000001552, EPlLPEG00000001569, EPlLPEG00000001595, EPlLPEG00000001598, EPlLPEG00000001612, EPlLPEG00000001643, EPlLPEG00000001681, EPlLPEG00000001693, EPlLPEG00000001698,
EPlLPEG00000001711, EPlLPEG00000001727, EPlLPEG00000001782, EPlLPEG00000001790, EPlLPEG00000001803, EPlLPEG00000001805, EPlLPEG00000001808, EPlLPEG00000001848, EPlLPEG00000001875, EPlLPEG00000001908, EPlLPEG00000001927, EPlLPEG00000001974, EPlLPEG00000001978, EPlLPEG00000001984, EPlLPEG00000001988, GATB, GCP2, LIP1P, LPERR01G00040, LPERR01G00050, LPERR01G00070, LPERR01G00120, LPERR01G00160, LPERR01G00180, LPERR01G00190,
LPERR01G00280, LPERR01G00340, LPERR01G00360, LPERR01G00370, LPERR01G00380, LPERR01G00410, LPERR01G00420, LPERR01G00430, LPERR01G00450, LPERR01G00460, LPERR01G00470, LPERR01G00490, LPERR01G00510, LPERR01G00550, LPERR01G00610, LPERR01G00650, LPERR01G00710, LPERR01G00730, LPERR01G00770, LPERR01G00840, LPERR01G00970, LPERR01G01090, LPERR01G01180, LPERR01G01230, LPERR01G01310,
LPERR01G01320, LPERR01G01390, LPERR01G01410, LPERR01G01430, LPERR01G01490, LPERR01G01500, LPERR01G01590, LPERR01G01690, LPERR01G01700, LPERR01G01710, LPERR01G01720, LPERR01G01740, LPERR01G01790, LPERR01G01800, LPERR01G01870, LPERR01G01910, LPERR01G01990, LPERR01G02060, LPERR01G02110, LPERR01G02200, LPERR01G02320, LPERR01G02360, LPERR01G02370, LPERR01G02440, LPERR01G02500,
LPERR01G02520, LPERR01G02540, LPERR01G02550, LPERR01G02570, LPERR01G02600, LPERR01G02640, LPERR01G02650, LPERR01G02670, LPERR01G02710, LPERR01G02720, LPERR01G02890, LPERR01G02970, LPERR01G03020, LPERR01G03050, LPERR01G03150, LPERR01G03190, LPERR01G03200, LPERR01G03220, LPERR01G03250, LPERR01G03300, LPERR01G03320, LPERR01G03350, LPERR01G03360, LPERR01G03370, LPERR01G03380,
LPERR01G03390, LPERR01G03420, LPERR01G03430, LPERR01G03460, LPERR01G03510, LPERR01G03520, LPERR01G03540, LPERR01G03680, LPERR01G03690, LPERR01G03700, LPERR01G03750, LPERR01G03760, LPERR01G03780, LPERR01G03820, LPERR01G03860, LPERR01G03890, LPERR01G04000, LPERR01G04130, LPERR01G04140, LPERR01G04160, LPERR01G04180, LPERR01G04200, LPERR01G04230, LPERR01G04270, LPERR01G04290,
LPERR01G04300, LPERR01G04310, LPERR01G04320, LPERR01G04360, LPERR01G04450, LPERR01G04530, LPERR01G04560, LPERR01G04570, LPERR01G04610, LPERR01G04620, LPERR01G04680, LPERR01G04790, LPERR01G04800, LPERR01G04850, LPERR01G04890, LPERR01G04910, LPERR01G04920, LPERR01G04970, LPERR01G05000, LPERR01G05020, LPERR01G05130, LPERR01G05140, LPERR01G05150, LPERR01G05180, LPERR01G05210,
LPERR01G05250, LPERR01G05280, LPERR01G05320, LPERR01G05330, LPERR01G05340, LPERR01G05350, LPERR01G05410, LPERR01G05420, LPERR01G05520, LPERR01G05540, LPERR01G05580, LPERR01G05590, LPERR01G05620, LPERR01G05630, LPERR01G05640, LPERR01G05700, LPERR01G05710, LPERR01G05730, LPERR01G05800, LPERR01G05860, LPERR01G05880, LPERR01G05890, LPERR01G05900, LPERR01G05910, LPERR01G05930,
LPERR01G05940, LPERR01G05970, LPERR01G05980, LPERR01G05990, LPERR01G06000, LPERR01G06050, LPERR01G06070, LPERR01G06120, LPERR01G06130, LPERR01G06140, LPERR01G06170, LPERR01G06210, LPERR01G06220, LPERR01G06300, LPERR01G06310, LPERR01G06320, LPERR01G06380, LPERR01G06390, LPERR01G06450, LPERR01G06460, LPERR01G06560, LPERR01G06580, LPERR01G06620, LPERR01G06630, LPERR01G06670,
LPERR01G06710, LPERR01G06790, LPERR01G06860, LPERR01G06880, LPERR01G07010, LPERR01G07040, LPERR01G07080, LPERR01G07160, LPERR01G07170, LPERR01G07210, LPERR01G07220, LPERR01G07230, LPERR01G07270, LPERR01G07310, LPERR01G07320, LPERR01G07400, LPERR01G07440, LPERR01G07480, LPERR01G07520, LPERR01G07590, LPERR01G07600, LPERR01G07640, LPERR01G07710, LPERR01G07730, LPERR01G07740,
LPERR01G07750, LPERR01G07820, LPERR01G07830, LPERR01G07880, LPERR01G07910, LPERR01G07950, LPERR01G07960, LPERR01G07970, LPERR01G07990, LPERR01G08000, LPERR01G08080, LPERR01G08100, LPERR01G08110, LPERR01G08140, LPERR01G08150, LPERR01G08280, LPERR01G08320, LPERR01G08350, LPERR01G08360, LPERR01G08380, LPERR01G08390, LPERR01G08420, LPERR01G08500, LPERR01G08570, LPERR01G08580,
LPERR01G08590, LPERR01G08620, LPERR01G08660, LPERR01G08680, LPERR01G08730, LPERR01G08740, LPERR01G08760, LPERR01G08790, LPERR01G08800, LPERR01G08820, LPERR01G08830, LPERR01G08860, LPERR01G08880, LPERR01G08930, LPERR01G09010, LPERR01G09020, LPERR01G09030, LPERR01G09120, LPERR01G09220, LPERR01G09260, LPERR01G09440, LPERR01G09460, LPERR01G09470, LPERR01G09480, LPERR01G09560,
LPERR01G09590, LPERR01G09610, LPERR01G09620, LPERR01G09680, LPERR01G09780, LPERR01G09800, LPERR01G09900, LPERR01G09920, LPERR01G09930, LPERR01G10010, LPERR01G10030, LPERR01G10040, LPERR01G10050, LPERR01G10060, LPERR01G10070, LPERR01G10090, LPERR01G10160, LPERR01G10200, LPERR01G10230, LPERR01G10260, LPERR01G10280, LPERR01G10290, LPERR01G10340, LPERR01G10350, LPERR01G10370,
LPERR01G10470, LPERR01G10490, LPERR01G10520, LPERR01G10620, LPERR01G10630, LPERR01G10640, LPERR01G10660, LPERR01G10690, LPERR01G10770, LPERR01G10780, LPERR01G10790, LPERR01G10800, LPERR01G10830, LPERR01G10840, LPERR01G10890, LPERR01G10920, LPERR01G10960, LPERR01G10970, LPERR01G11000, LPERR01G11060, LPERR01G11080, LPERR01G11220, LPERR01G11250, LPERR01G11300, LPERR01G11330,
LPERR01G11340, LPERR01G11400, LPERR01G11460, LPERR01G11470, LPERR01G11480, LPERR01G11500, LPERR01G11510, LPERR01G11630, LPERR01G11730, LPERR01G11760, LPERR01G11800, LPERR01G11850, LPERR01G11880, LPERR01G11930, LPERR01G11960, LPERR01G12050, LPERR01G12060, LPERR01G12110, LPERR01G12120, LPERR01G12180, LPERR01G12220, LPERR01G12240, LPERR01G12290, LPERR01G12320, LPERR01G12340,
LPERR01G12440, LPERR01G12460, LPERR01G12470, LPERR01G12500, LPERR01G12580, LPERR01G12650, LPERR01G12670, LPERR01G12730, LPERR01G12740, LPERR01G12750, LPERR01G12760, LPERR01G12830, LPERR01G12840, LPERR01G12860, LPERR01G12880, LPERR01G12920, LPERR01G12950, LPERR01G12970, LPERR01G13020, LPERR01G13060, LPERR01G13120, LPERR01G13210, LPERR01G13260, LPERR01G13270, LPERR01G13280,
LPERR01G13300, LPERR01G13340, LPERR01G13370, LPERR01G13430, LPERR01G13450, LPERR01G13490, LPERR01G13510, LPERR01G13730, LPERR01G13740, LPERR01G13810, LPERR01G13860, LPERR01G13920, LPERR01G13940, LPERR01G13950, LPERR01G13980, LPERR01G14170, LPERR01G14270, LPERR01G14280, LPERR01G14320, LPERR01G14370, LPERR01G14420, LPERR01G14440, LPERR01G14510, LPERR01G14580, LPERR01G14630,
LPERR01G14700, LPERR01G14830, LPERR01G14850, LPERR01G14860, LPERR01G14910, LPERR01G14930, LPERR01G14970, LPERR01G14980, LPERR01G15000, LPERR01G15010, LPERR01G15140, LPERR01G15190, LPERR01G15240, LPERR01G15260, LPERR01G15300, LPERR01G15430, LPERR01G15440, LPERR01G15480, LPERR01G15490, LPERR01G15500, LPERR01G15530, LPERR01G15570, LPERR01G15620, LPERR01G15640, LPERR01G15650,
LPERR01G15710, LPERR01G15780, LPERR01G15790, LPERR01G15800, LPERR01G15820, LPERR01G15880, LPERR01G15890, LPERR01G15950, LPERR01G15970, LPERR01G16000, LPERR01G16030, LPERR01G16080, LPERR01G16090, LPERR01G16130, LPERR01G16250, LPERR01G16260, LPERR01G16320, LPERR01G16330, LPERR01G16480, LPERR01G16510, LPERR01G16530, LPERR01G16610, LPERR01G16630, LPERR01G16640, LPERR01G16770,
LPERR01G16790, LPERR01G16800, LPERR01G16810, LPERR01G16820, LPERR01G16840, LPERR01G16850, LPERR01G16870, LPERR01G16880, LPERR01G16890, LPERR01G16900, LPERR01G17030, LPERR01G17060, LPERR01G17080, LPERR01G17090, LPERR01G17100, LPERR01G17140, LPERR01G17170, LPERR01G17200, LPERR01G17210, LPERR01G17320, LPERR01G17340, LPERR01G17360, LPERR01G17390, LPERR01G17420, LPERR01G17430,
LPERR01G17480, LPERR01G17490, LPERR01G17560, LPERR01G17690, LPERR01G17700, LPERR01G17720, LPERR01G17740, LPERR01G17760, LPERR01G17770, LPERR01G17820, LPERR01G17850, LPERR01G17890, LPERR01G17940, LPERR01G17960, LPERR01G17980, LPERR01G17990, LPERR01G18010, LPERR01G18050, LPERR01G18060, LPERR01G18080, LPERR01G18100, LPERR01G18200, LPERR01G18230, LPERR01G18240, LPERR01G18270,
LPERR01G18350, LPERR01G18380, LPERR01G18390, LPERR01G18410, LPERR01G18430, LPERR01G18530, LPERR01G18540, LPERR01G18750, LPERR01G18760, LPERR01G18820, LPERR01G18980, LPERR01G19020, LPERR01G19100, LPERR01G19160, LPERR01G19170, LPERR01G19180, LPERR01G19250, LPERR01G19260, LPERR01G19290, LPERR01G19300, LPERR01G19310, LPERR01G19320, LPERR01G19350, LPERR01G19370, LPERR01G19400,
LPERR01G19410, LPERR01G19420, LPERR01G19430, LPERR01G19450, LPERR01G19470, LPERR01G19560, LPERR01G19590, LPERR01G19670, LPERR01G19690, LPERR01G19710, LPERR01G19730, LPERR01G19990, LPERR01G20000, LPERR01G20030, LPERR01G20070, LPERR01G20080, LPERR01G20140, LPERR01G20160, LPERR01G20230, LPERR01G20390, LPERR01G20400, LPERR01G20610, LPERR01G20640, LPERR01G20690, LPERR01G20720,
LPERR01G20970, LPERR01G20990, LPERR01G21050, LPERR01G21070, LPERR01G21080, LPERR01G21100, LPERR01G21110, LPERR01G21120, LPERR01G21270, LPERR01G21350, LPERR01G21480, LPERR01G21500, LPERR01G21600, LPERR01G21660, LPERR01G21710, LPERR01G21730, LPERR01G21980, LPERR01G22120, LPERR01G22130, LPERR01G22140, LPERR01G22150, LPERR01G22190, LPERR01G22360, LPERR01G22380, LPERR01G22430,
LPERR01G22460, LPERR01G22500, LPERR01G22510, LPERR01G22530, LPERR01G22540, LPERR01G22560, LPERR01G22680, LPERR01G22710, LPERR01G22730, LPERR01G22760, LPERR01G22790, LPERR01G22820, LPERR01G22830, LPERR01G22860, LPERR01G22870, LPERR01G22930, LPERR01G22940, LPERR01G23170, LPERR01G23210, LPERR01G23220, LPERR01G23280, LPERR01G23300, LPERR01G23360, LPERR01G23380, LPERR01G23430,
LPERR01G23470, LPERR01G23530, LPERR01G23580, LPERR01G23620, LPERR01G23630, LPERR01G23640, LPERR01G23660, LPERR01G23720, LPERR01G23940, LPERR01G24040, LPERR01G24100, LPERR01G24130, LPERR01G24300, LPERR01G24390, LPERR01G24420, LPERR01G24500, LPERR01G24590, LPERR01G24620, LPERR01G24680, LPERR01G24700, LPERR01G24710, LPERR01G24780, LPERR01G24810, LPERR01G24880, LPERR01G24890,
LPERR01G25030, LPERR01G25170, LPERR01G25250, LPERR01G25440, LPERR01G25450, LPERR01G25480, LPERR01G25490, LPERR01G25520, LPERR01G25580, LPERR01G25630, LPERR01G25740, LPERR01G25780, LPERR01G25840, LPERR01G25980, LPERR01G26000, LPERR01G26010, LPERR01G26020, LPERR01G26030, LPERR01G26080, LPERR01G26220, LPERR01G26280, LPERR01G26310, LPERR01G26370, LPERR01G26380, LPERR01G26430,
LPERR01G26440, LPERR01G26450, LPERR01G26540, LPERR01G26560, LPERR01G26570, LPERR01G26620, LPERR01G26640, LPERR01G26650, LPERR01G26690, LPERR01G26700, LPERR01G26720, LPERR01G26750, LPERR01G26760, LPERR01G26770, LPERR01G26810, LPERR01G26820, LPERR01G26860, LPERR01G26920, LPERR01G26970, LPERR01G27030, LPERR01G27060, LPERR01G27170, LPERR01G27270, LPERR01G27360, LPERR01G27370,
LPERR01G27480, LPERR01G27670, LPERR01G27690, LPERR01G27700, LPERR01G27760, LPERR01G27790, LPERR01G27800, LPERR01G27810, LPERR01G27890, LPERR01G27920, LPERR01G27970, LPERR01G27980, LPERR01G28040, LPERR01G28060, LPERR01G28110, LPERR01G28140, LPERR01G28220, LPERR01G28230, LPERR01G28340, LPERR01G28370, LPERR01G28380, LPERR01G28390, LPERR01G28520, LPERR01G28670, LPERR01G28760,
LPERR01G28810, LPERR01G28930, LPERR01G28940, LPERR01G28990, LPERR01G29030, LPERR01G29120, LPERR01G29160, LPERR01G29240, LPERR01G29250, LPERR01G29340, LPERR01G29400, LPERR01G29440, LPERR01G29480, LPERR01G29500, LPERR01G29540, LPERR01G29600, LPERR01G29660, LPERR01G29690, LPERR01G29720, LPERR01G29740, LPERR01G29750, LPERR01G29770, LPERR01G29810, LPERR01G29890, LPERR01G29940,
LPERR01G30010, LPERR01G30070, LPERR01G30130, LPERR01G30150, LPERR01G30170, LPERR01G30190, LPERR01G30250, LPERR01G30300, LPERR01G30310, LPERR01G30450, LPERR01G30490, LPERR01G30510, LPERR01G30530, LPERR01G30620, LPERR01G30730, LPERR01G30740, LPERR01G30780, LPERR01G30790, LPERR01G30910, LPERR01G30940, LPERR01G30950, LPERR01G30980, LPERR01G31080, LPERR01G31090, LPERR01G31120,
LPERR01G31160, LPERR01G31290, LPERR01G31370, LPERR01G31410, LPERR01G31420, LPERR01G31440, LPERR01G31590, LPERR01G31600, LPERR01G31640, LPERR01G31800, LPERR01G31810, LPERR01G31850, LPERR01G31890, LPERR01G31910, LPERR01G31980, LPERR01G32060, LPERR01G32100, LPERR01G32200, LPERR01G32260, LPERR01G32390, LPERR01G32520, LPERR01G32570, LPERR01G32600, LPERR01G32660, LPERR01G32670,
LPERR01G32740, LPERR01G32800, LPERR01G32980, LPERR01G33210, LPERR01G33240, LPERR01G33270, LPERR01G33300, LPERR01G33320, LPERR01G33330, LPERR01G33370, LPERR01G33480, LPERR01G33500, LPERR01G33660, LPERR01G33690, LPERR01G33730, LPERR01G33750, LPERR01G33820, LPERR01G33920, LPERR01G33970, LPERR01G33980, LPERR01G34010, LPERR01G34090, LPERR01G34110, LPERR01G34200, LPERR01G34240,
LPERR01G34290, LPERR01G34310, LPERR01G34360, LPERR01G34370, LPERR01G34410, LPERR01G34520, LPERR01G34530, LPERR01G34590, LPERR01G34620, LPERR01G34660, LPERR01G34740, LPERR01G34750, LPERR01G34870, LPERR01G34900, LPERR01G34920, LPERR01G34930, LPERR01G34950, LPERR01G34960, LPERR01G34990, LPERR01G35030, LPERR01G35090, LPERR01G35110, LPERR01G35120, LPERR01G35160, LPERR01G35230,
LPERR01G35240, LPERR01G35280, LPERR01G35340, LPERR01G35420, LPERR01G35520, LPERR01G35550, LPERR01G35560, LPERR01G35610, LPERR01G35640, LPERR01G35700, LPERR01G35740, LPERR01G35750, LPERR01G35780, LPERR01G35790, LPERR01G35810, LPERR01G35840, LPERR01G35870, LPERR01G35980, LPERR01G36050, LPERR01G36120, LPERR01G36140, LPERR01G36150, LPERR01G36160, LPERR01G36200, LPERR01G36480,
LPERR01G36570, LPERR01G36640, LPERR01G36690, LPERR01G36790, LPERR01G36860, LPERR01G36870, LPERR01G36880, LPERR01G36900, LPERR01G36920, LPERR01G36970, LPERR01G37030, LPERR01G37080, LPERR01G37120, LPERR01G37150, LPERR01G37190, LPERR01G37260, LPERR01G37300, LPERR01G37340, LPERR01G37370, LPERR01G37390, LPERR01G37440, LPERR01G37450, LPERR01G37470, LPERR01G37540, LPERR01G37620,
LPERR01G37690, LPERR01G37780, LPERR01G37860, LPERR01G37900, LPERR01G37940, LPERR01G37950, LPERR01G38000, LPERR01G38020, LPERR01G38050, LPERR01G38070, LPERR01G38100, LPERR01G38120, LPERR01G38290, LPERR01G38300, LPERR01G38340, LPERR01G38350, LPERR01G38380, LPERR01G38420, LPERR01G38430, LPERR01G38440, LPERR01G38450, LPERR01G38480, LPERR01G38530, LPERR01G38580, LPERR01G38640,
LPERR01G38680, LPERR01G38740, LPERR01G38750, LPERR01G38820, LPERR01G38830, LPERR01G38860, LPERR01G38870, LPERR01G38950, LPERR01G38960, LPERR01G39000, LPERR01G39010, LPERR01G39040, LPERR01G39170, LPERR01G39180, LPERR01G39190, LPERR01G39200, LPERR01G39260, LPERR01G39280, LPERR01G39290, LPERR01G39380, LPERR01G39410, LPERR01G39430, LPERR01G39440, LPERR01G39450, LPERR01G39510,
LPERR01G39520, LPERR01G39550, LPERR01G39570, LPERR01G39600, LPERR01G39640, LPERR01G39650, LPERR01G39760, LPERR01G39840, LPERR01G39870, LPERR01G39920, LPERR01G39970, LPERR01G40040, LPERR01G40050, LPERR01G40160, LPERR01G40170, LPERR01G40190, LPERR01G40210, LPERR02G00010, LPERR02G00020, LPERR02G00040, LPERR02G00060, LPERR02G00150, LPERR02G00250, LPERR02G00260, LPERR02G00280,
LPERR02G00300, LPERR02G00320, LPERR02G00360, LPERR02G00400, LPERR02G00420, LPERR02G00430, LPERR02G00450, LPERR02G00460, LPERR02G00470, LPERR02G00480, LPERR02G00500, LPERR02G00590, LPERR02G00610, LPERR02G00620, LPERR02G00690, LPERR02G00700, LPERR02G00720, LPERR02G00740, LPERR02G00770, LPERR02G00810, LPERR02G00860, LPERR02G00870, LPERR02G00960, LPERR02G00980, LPERR02G01000,
LPERR02G01020, LPERR02G01030, LPERR02G01040, LPERR02G01060, LPERR02G01070, LPERR02G01170, LPERR02G01220, LPERR02G01270, LPERR02G01280, LPERR02G01290, LPERR02G01310, LPERR02G01550, LPERR02G01560, LPERR02G01600, LPERR02G01620, LPERR02G01630, LPERR02G01700, LPERR02G01740, LPERR02G01780, LPERR02G01810, LPERR02G01830, LPERR02G01860, LPERR02G02060, LPERR02G02150, LPERR02G02180,
LPERR02G02190, LPERR02G02360, LPERR02G02390, LPERR02G02400, LPERR02G02430, LPERR02G02450, LPERR02G02460, LPERR02G02480, LPERR02G02530, LPERR02G02570, LPERR02G02640, LPERR02G02680, LPERR02G02720, LPERR02G02730, LPERR02G02810, LPERR02G02880, LPERR02G02900, LPERR02G02940, LPERR02G02970, LPERR02G02990, LPERR02G03080, LPERR02G03100, LPERR02G03140, LPERR02G03150, LPERR02G03230,
LPERR02G03240, LPERR02G03270, LPERR02G03350, LPERR02G03370, LPERR02G03390, LPERR02G03490, LPERR02G03500, LPERR02G03510, LPERR02G03540, LPERR02G03560, LPERR02G03570, LPERR02G03610, LPERR02G03700, LPERR02G03800, LPERR02G03840, LPERR02G03850, LPERR02G03860, LPERR02G03890, LPERR02G03930, LPERR02G03960, LPERR02G03980, LPERR02G04040, LPERR02G04090, LPERR02G04120, LPERR02G04130,
LPERR02G04160, LPERR02G04220, LPERR02G04240, LPERR02G04250, LPERR02G04290, LPERR02G04320, LPERR02G04330, LPERR02G04340, LPERR02G04350, LPERR02G04360, LPERR02G04370, LPERR02G04380, LPERR02G04390, LPERR02G04470, LPERR02G04490, LPERR02G04550, LPERR02G04650, LPERR02G04690, LPERR02G04700, LPERR02G04780, LPERR02G04790, LPERR02G04800, LPERR02G04830, LPERR02G04870, LPERR02G04920,
LPERR02G04990, LPERR02G05010, LPERR02G05020, LPERR02G05050, LPERR02G05080, LPERR02G05130, LPERR02G05170, LPERR02G05180, LPERR02G05330, LPERR02G05360, LPERR02G05430, LPERR02G05470, LPERR02G05480, LPERR02G05520, LPERR02G05540, LPERR02G05560, LPERR02G05570, LPERR02G05580, LPERR02G05610, LPERR02G05650, LPERR02G05670, LPERR02G05830, LPERR02G05840, LPERR02G05850, LPERR02G05870,
LPERR02G05920, LPERR02G05930, LPERR02G05940, LPERR02G06040, LPERR02G06060, LPERR02G06080, LPERR02G06090, LPERR02G06120, LPERR02G06130, LPERR02G06140, LPERR02G06280, LPERR02G06350, LPERR02G06360, LPERR02G06400, LPERR02G06440, LPERR02G06460, LPERR02G06490, LPERR02G06550, LPERR02G06620, LPERR02G06630, LPERR02G06650, LPERR02G06680, LPERR02G06700, LPERR02G06760, LPERR02G06780,
LPERR02G06820, LPERR02G06830, LPERR02G06870, LPERR02G06940, LPERR02G06990, LPERR02G07080, LPERR02G07150, LPERR02G07200, LPERR02G07210, LPERR02G07350, LPERR02G07370, LPERR02G07570, LPERR02G07600, LPERR02G07610, LPERR02G07690, LPERR02G07700, LPERR02G07710, LPERR02G07740, LPERR02G07750, LPERR02G07810, LPERR02G07820, LPERR02G07900, LPERR02G07950, LPERR02G07960, LPERR02G07970,
LPERR02G07980, LPERR02G08030, LPERR02G08160, LPERR02G08220, LPERR02G08230, LPERR02G08240, LPERR02G08250, LPERR02G08300, LPERR02G08390, LPERR02G08400, LPERR02G08540, LPERR02G08580, LPERR02G08590, LPERR02G08620, LPERR02G08640, LPERR02G08710, LPERR02G08820, LPERR02G08880, LPERR02G08930, LPERR02G08940, LPERR02G08950, LPERR02G08960, LPERR02G08970, LPERR02G09010, LPERR02G09020,
LPERR02G09040, LPERR02G09070, LPERR02G09110, LPERR02G09130, LPERR02G09210, LPERR02G09300, LPERR02G09320, LPERR02G09330, LPERR02G09340, LPERR02G09410, LPERR02G09470, LPERR02G09530, LPERR02G09560, LPERR02G09600, LPERR02G09650, LPERR02G09720, LPERR02G09780, LPERR02G09800, LPERR02G09870, LPERR02G09890, LPERR02G09910, LPERR02G09930, LPERR02G09950, LPERR02G09980, LPERR02G10000,
LPERR02G10020, LPERR02G10080, LPERR02G10140, LPERR02G10210, LPERR02G10230, LPERR02G10260, LPERR02G10270, LPERR02G10330, LPERR02G10460, LPERR02G10510, LPERR02G10530, LPERR02G10540, LPERR02G10570, LPERR02G10610, LPERR02G10640, LPERR02G10650, LPERR02G10700, LPERR02G10730, LPERR02G10740, LPERR02G10840, LPERR02G10870, LPERR02G10910, LPERR02G10920, LPERR02G10930, LPERR02G10940,
LPERR02G10950, LPERR02G10980, LPERR02G11050, LPERR02G11100, LPERR02G11120, LPERR02G11340, LPERR02G11360, LPERR02G11370, LPERR02G11390, LPERR02G11410, LPERR02G11420, LPERR02G11440, LPERR02G11450, LPERR02G11460, LPERR02G11480, LPERR02G11490, LPERR02G11580, LPERR02G11610, LPERR02G11660, LPERR02G11680, LPERR02G11710, LPERR02G11720, LPERR02G11770, LPERR02G11940, LPERR02G11950,
LPERR02G11990, LPERR02G12010, LPERR02G12030, LPERR02G12060, LPERR02G12080, LPERR02G12090, LPERR02G12110, LPERR02G12150, LPERR02G12160, LPERR02G12170, LPERR02G12220, LPERR02G12240, LPERR02G12260, LPERR02G12280, LPERR02G12370, LPERR02G12400, LPERR02G12590, LPERR02G12600, LPERR02G12640, LPERR02G12690, LPERR02G12710, LPERR02G12720, LPERR02G12740, LPERR02G12750, LPERR02G12760,
LPERR02G12800, LPERR02G12850, LPERR02G12910, LPERR02G12950, LPERR02G13000, LPERR02G13020, LPERR02G13050, LPERR02G13160, LPERR02G13170, LPERR02G13210, LPERR02G13220, LPERR02G13250, LPERR02G13290, LPERR02G13370, LPERR02G13380, LPERR02G13460, LPERR02G13470, LPERR02G13510, LPERR02G13550, LPERR02G13560, LPERR02G13620, LPERR02G13660, LPERR02G13690, LPERR02G13700, LPERR02G13780,
LPERR02G13880, LPERR02G13900, LPERR02G14000, LPERR02G14140, LPERR02G14300, LPERR02G14470, LPERR02G14510, LPERR02G14520, LPERR02G14590, LPERR02G14620, LPERR02G14650, LPERR02G14720, LPERR02G14820, LPERR02G14930, LPERR02G14960, LPERR02G14970, LPERR02G14980, LPERR02G15090, LPERR02G15140, LPERR02G15190, LPERR02G15200, LPERR02G15260, LPERR02G15280, LPERR02G15300, LPERR02G15310,
LPERR02G15330, LPERR02G15410, LPERR02G15460, LPERR02G15500, LPERR02G15510, LPERR02G15530, LPERR02G15570, LPERR02G15730, LPERR02G15760, LPERR02G15770, LPERR02G15820, LPERR02G15860, LPERR02G15870, LPERR02G15940, LPERR02G15950, LPERR02G15980, LPERR02G15990, LPERR02G16020, LPERR02G16040, LPERR02G16080, LPERR02G16110, LPERR02G16170, LPERR02G16180, LPERR02G16220, LPERR02G16230,
LPERR02G16270, LPERR02G16310, LPERR02G16380, LPERR02G16400, LPERR02G16480, LPERR02G16560, LPERR02G16600, LPERR02G16660, LPERR02G16740, LPERR02G16790, LPERR02G16800, LPERR02G16920, LPERR02G16930, LPERR02G16950, LPERR02G16970, LPERR02G16980, LPERR02G17030, LPERR02G17050, LPERR02G17080, LPERR02G17140, LPERR02G17170, LPERR02G17340, LPERR02G17350, LPERR02G17360, LPERR02G17400,
LPERR02G17410, LPERR02G17550, LPERR02G17580, LPERR02G17610, LPERR02G17620, LPERR02G17650, LPERR02G17660, LPERR02G17760, LPERR02G17830, LPERR02G17880, LPERR02G17970, LPERR02G18030, LPERR02G18080, LPERR02G18190, LPERR02G18210, LPERR02G18330, LPERR02G18350, LPERR02G18400, LPERR02G18410, LPERR02G18430, LPERR02G18450, LPERR02G18460, LPERR02G18510, LPERR02G18530, LPERR02G18540,
LPERR02G18550, LPERR02G18690, LPERR02G18710, LPERR02G18720, LPERR02G18730, LPERR02G18810, LPERR02G18890, LPERR02G18990, LPERR02G19030, LPERR02G19040, LPERR02G19050, LPERR02G19070, LPERR02G19080, LPERR02G19120, LPERR02G19160, LPERR02G19240, LPERR02G19260, LPERR02G19330, LPERR02G19350, LPERR02G19420, LPERR02G19470, LPERR02G19500, LPERR02G19530, LPERR02G19620, LPERR02G19630,
LPERR02G19690, LPERR02G19810, LPERR02G19850, LPERR02G19860, LPERR02G19920, LPERR02G19950, LPERR02G20020, LPERR02G20060, LPERR02G20070, LPERR02G20110, LPERR02G20130, LPERR02G20150, LPERR02G20340, LPERR02G20490, LPERR02G20500, LPERR02G20510, LPERR02G20530, LPERR02G20550, LPERR02G20560, LPERR02G20610, LPERR02G20660, LPERR02G20690, LPERR02G20750, LPERR02G20840, LPERR02G20850,
LPERR02G20910, LPERR02G20940, LPERR02G21000, LPERR02G21030, LPERR02G21080, LPERR02G21150, LPERR02G21170, LPERR02G21190, LPERR02G21230, LPERR02G21260, LPERR02G21290, LPERR02G21380, LPERR02G21400, LPERR02G21460, LPERR02G21540, LPERR02G21590, LPERR02G21610, LPERR02G21650, LPERR02G21890, LPERR02G21910, LPERR02G21940, LPERR02G22190, LPERR02G22200, LPERR02G22280, LPERR02G22350,
LPERR02G22430, LPERR02G22460, LPERR02G22600, LPERR02G22740, LPERR02G22810, LPERR02G22900, LPERR02G22910, LPERR02G22960, LPERR02G22990, LPERR02G23110, LPERR02G23130, LPERR02G23190, LPERR02G23220, LPERR02G23370, LPERR02G23400, LPERR02G23450, LPERR02G23490, LPERR02G23510, LPERR02G23520, LPERR02G23550, LPERR02G23570, LPERR02G23610, LPERR02G23670, LPERR02G23680, LPERR02G23690,
LPERR02G23820, LPERR02G23910, LPERR02G23990, LPERR02G24040, LPERR02G24080, LPERR02G24150, LPERR02G24210, LPERR02G24240, LPERR02G24290, LPERR02G24320, LPERR02G24350, LPERR02G24370, LPERR02G24380, LPERR02G24410, LPERR02G24460, LPERR02G24550, LPERR02G24560, LPERR02G24570, LPERR02G24580, LPERR02G24590, LPERR02G24800, LPERR02G24870, LPERR02G24930, LPERR02G25010, LPERR02G25060,
LPERR02G25070, LPERR02G25090, LPERR02G25160, LPERR02G25180, LPERR02G25190, LPERR02G25200, LPERR02G25210, LPERR02G25220, LPERR02G25440, LPERR02G25620, LPERR02G25680, LPERR02G25710, LPERR02G25740, LPERR02G25820, LPERR02G25900, LPERR02G25910, LPERR02G26000, LPERR02G26030, LPERR02G26050, LPERR02G26110, LPERR02G26120, LPERR02G26170, LPERR02G26270, LPERR02G26400, LPERR02G26450,
LPERR02G26540, LPERR02G26570, LPERR02G26710, LPERR02G26720, LPERR02G26760, LPERR02G26830, LPERR02G26840, LPERR02G26920, LPERR02G26930, LPERR02G27200, LPERR02G27290, LPERR02G27310, LPERR02G27410, LPERR02G27430, LPERR02G27580, LPERR02G27590, LPERR02G27630, LPERR02G27650, LPERR02G27670, LPERR02G27680, LPERR02G27720, LPERR02G27730, LPERR02G27740, LPERR02G27760, LPERR02G27830,
LPERR02G27850, LPERR02G27960, LPERR02G28030, LPERR02G28040, LPERR02G28060, LPERR02G28080, LPERR02G28090, LPERR02G28120, LPERR02G28200, LPERR02G28300, LPERR02G28440, LPERR02G28540, LPERR02G28550, LPERR02G28690, LPERR02G28700, LPERR02G28730, LPERR02G28740, LPERR02G28750, LPERR02G28820, LPERR02G28860, LPERR02G28880, LPERR02G28910, LPERR02G28950, LPERR02G28970, LPERR02G28990,
LPERR02G29010, LPERR02G29030, LPERR02G29070, LPERR02G29110, LPERR02G29160, LPERR02G29180, LPERR02G29290, LPERR02G29330, LPERR02G29420, LPERR02G29430, LPERR02G29460, LPERR02G29490, LPERR02G29500, LPERR02G29530, LPERR02G29560, LPERR02G29580, LPERR02G29630, LPERR02G29660, LPERR02G29670, LPERR02G29680, LPERR02G29740, LPERR02G29770, LPERR02G29790, LPERR02G29820, LPERR02G29870,
LPERR02G29900, LPERR02G29910, LPERR02G29960, LPERR02G29970, LPERR02G29990, LPERR02G30100, LPERR02G30110, LPERR02G30130, LPERR02G30150, LPERR02G30210, LPERR02G30280, LPERR02G30290, LPERR02G30300, LPERR02G30390, LPERR02G30540, LPERR02G30580, LPERR02G30720, LPERR02G30730, LPERR02G30780, LPERR02G30850, LPERR02G30960, LPERR02G30980, LPERR02G31010, LPERR02G31020, LPERR02G31040,
LPERR02G31070, LPERR02G31100, LPERR02G31160, LPERR02G31190, LPERR02G31210, LPERR02G31270, LPERR02G31310, LPERR02G31320, LPERR02G31340, LPERR02G31350, LPERR02G31360, LPERR02G31370, LPERR02G31440, LPERR02G31520, LPERR02G31530, LPERR02G31540, LPERR02G31580, LPERR02G31600, LPERR02G31650, LPERR02G31660, LPERR02G31740, LPERR02G31770, LPERR02G31800, LPERR02G31810, LPERR02G31820,
LPERR02G31860, LPERR02G31870, LPERR02G31940, LPERR03G00030, LPERR03G00050, LPERR03G00130, LPERR03G00140, LPERR03G00190, LPERR03G00280, LPERR03G00290, LPERR03G00300, LPERR03G00340, LPERR03G00370, LPERR03G00390, LPERR03G00400, LPERR03G00410, LPERR03G00420, LPERR03G00480, LPERR03G00490, LPERR03G00510, LPERR03G00600, LPERR03G00610, LPERR03G00620, LPERR03G00640, LPERR03G00690,
LPERR03G00730, LPERR03G00830, LPERR03G00870, LPERR03G00900, LPERR03G01030, LPERR03G01040, LPERR03G01050, LPERR03G01140, LPERR03G01210, LPERR03G01250, LPERR03G01260, LPERR03G01280, LPERR03G01290, LPERR03G01390, LPERR03G01450, LPERR03G01470, LPERR03G01520, LPERR03G01560, LPERR03G01670, LPERR03G01730, LPERR03G01830, LPERR03G01840, LPERR03G01870, LPERR03G01940, LPERR03G02000
